Fe-Mo cofactor biosynthesis in Methanosphaera cuniculi

Class: Cofactor biosynthesis. Proteins placed by automatic annotation (unreviewed entries).

Other members. Genes: ASJ82_02720 (A0A2A2HD36)
